Protein homeostasis > ubiquitin-proteasome system > 26S proteasome > 20S core particle > alpha-type components > component alpha type-4
Triticum dicoccoides, MapMan bin assignment (PLAZA 5.0)

Identifier: 19.2.5.1.1.4
Parent bin: Protein homeostasis > ubiquitin-proteasome system > 26S proteasome > 20S core particle > alpha-type components

Genes assigned to this bin (4):
LOC119329668, LOC119337302, TRIDC5AG048580, TRIDC5BG052520
